FMN biosynthesis in Aquirufa antheringensis

Class: Cofactor biosynthesis. Proteins placed by automatic annotation (unreviewed entries).

Sub-pathway: FMN from riboflavin (ATP route)
Step 1 of 1: riboflavin kinase (EC 2.7.1.26); FAD synthase (EC 2.7.7.2). Genes: EWU20_07570 (A0A4Q9BCS6)
  riboflavin + ATP = FMN + ADP + H(+) [RHEA:14357]
  FMN + ATP + H(+) = FAD + diphosphate [RHEA:17237]
